One subsystem of EMBL GEMs Planctopirus limnophila DSM 3776, a genome-scale metabolic model of Planctopirus limnophila DSM 3776: 3 reactions and 5 genes.
The model file names no subsystems; reactions are grouped by the subsystem or pathway that their identifiers have in BiGG, VMH, KEGG or MetaCyc, so a group may be only a fragment of its pathway.

1. Glutamine synthetase, EC 6.3.1.2
   ATP + L-Glutamate + Ammonium -> ADP + L-Glutamine + H+ + Phosphate  (cytosol)
   Genes: WP_013110182.1 or WP_041401064.1

2. Glutaminase, EC 6.3.5.5
   L-Glutamine + H2O -> L-Glutamate + Ammonium  (cytosol)
   Genes: WP_013109584.1 or WP_013109767.1

3. Glutamate Decarboxylase, EC 4.1.1.15
   L-Glutamate + H+ -> 4-Aminobutanoate + CO2  (cytosol)
   Genes: WP_013112032.1

Subsystem: Glutamate metabolism